ROS detoxification in Leclercia adecarboxylata ATCC 23216 NBRC 102595
Subsystem of AGORA2 Leclercia adecarboxylata ATCC 23216 NBRC 102595, a genome-scale metabolic model of Leclercia adecarboxylata ATCC 23216 NBRC 102595, version 2.01. It holds 3 reactions and 6 genes.
Reactions are grouped by the subsystem they have in other AGORA2 strains.

1. Superoxide Dismutase, EC 1.15.1.1
   2 H+ + 2 superoxide → Hydrogen peroxide + O2  (cytoplasm)
   Genes: GLAD_RS11320 or GLAD_RS01945 or GLAD_RS01900

2. hydrogen peroxide reductase (thioredoxin), EC 1.11.1.7
   Hydrogen peroxide + Reduced thioredoxin → 2 H2O + Oxidized thioredoxin  (cytoplasm)
   Genes: GLAD_RS11665

3. Hydrogen-Peroxide:Hydrogen-Peroxide Oxidoreductase Ec:1.11.1.6
   2 Hydrogen peroxide → 2 H2O + O2  (cytoplasm)
   Genes: GLAD_RS11475 or GLAD_RS02335